EMBL GEMs Lactobacillus collinoides DSM 20515 JCM 1123: Purine and Pyrimidine Biosynthesis
Organism: Lactobacillus collinoides DSM 20515 JCM 1123
23 reactions and 25 genes.
The model file names no subsystems; reactions are grouped by the subsystem or pathway that their identifiers have in BiGG, VMH, KEGG or MetaCyc, so a group may be only a fragment of its pathway.

1. Phosphoribosylaminoimidazole carboxylase (mutase rxn), EC 5.4.99.18
   5-amino-1-(5-phospho-D-ribosyl)imidazole-4-carboxylate <=> 5-phosphoribosyl-5-carboxyaminoimidazole  (cytosol)
   Genes: WP_054759967.1 or WP_054762112.1

2. Aspartate carbamoyltransferase, EC 2.1.3.2
   L-Aspartate + Carbamoyl phosphate => N-Carbamoyl-L-aspartate + H+ + Phosphate  (cytosol)
   Genes: WP_054759413.1

3. Dihydroorotase, EC 3.5.2.3
   (S)-Dihydroorotate + H2O <=> N-Carbamoyl-L-aspartate + H+  (cytosol)
   Genes: WP_054759415.1

4. CTP synthase (glutamine), EC 6.3.4.2
   ATP + L-Glutamine + H2O + UTP => ADP + CTP + L-Glutamate + 2 H+ + Phosphate  (cytosol)
   Genes: WP_056997355.1

5. Dihydoorotic acid dehydrogenase  irreversible, EC 1.3.99.11
   (S)-Dihydroorotate + O2 => Hydrogen peroxide + Orotate  (cytosol)
   Genes: WP_056995904.1

6. Orotate phosphoribosyltransferase, EC 2.4.2.10
   Orotidine 5'-phosphate + Diphosphate <=> Orotate + 5-Phospho-alpha-D-ribose 1-diphosphate  (cytosol)
   Genes: WP_082620315.1

7. Glutamine phosphoribosyldiphosphate amidotransferase, EC 2.4.2.14
   L-Glutamine + H2O + 5-Phospho-alpha-D-ribose 1-diphosphate => L-Glutamate + Diphosphate + 5-Phospho-beta-D-ribosylamine  (cytosol)
   Genes: WP_056997280.1

8. Phosphoribosylglycinamide synthase, EC 6.3.4.13
   ATP + Glycine + 5-Phospho-beta-D-ribosylamine <=> ADP + N1-(5-Phospho-D-ribosyl)glycinamide + H+ + Phosphate  (cytosol)
   Genes: WP_054762120.1

9. Phosphoribosylglycinamide formyltransferase, EC 2.1.2.2
   10-Formyltetrahydrofolate + N1-(5-Phospho-D-ribosyl)glycinamide <=> N2-Formyl-N1-(5-phospho-D-ribosyl)glycinamide + H+ + 5,6,7,8-Tetrahydrofolate  (cytosol)
   Genes: WP_054762134.1

10. Phosphoribosylaminoimidazolecarboxamide formyltransferase, EC 2.1.2.3
   10-Formyltetrahydrofolate + 5-Amino-1-(5-Phospho-D-ribosyl)imidazole-4-carboxamide <=> 5-Formamido-1-(5-phospho-D-ribosyl)imidazole-4-carboxamide + 5,6,7,8-Tetrahydrofolate  (cytosol)
   Genes: WP_056997279.1

11. Orotidine-5'-phosphate decarboxylase, EC 4.1.1.23
   H+ + Orotidine 5'-phosphate => CO2 + UMP  (cytosol)
   Genes: WP_054761204.1

12. Phosphoribosylaminoimidazole synthase, EC 6.3.3.1
   ATP + 2-(Formamido)-N1-(5-phospho-D-ribosyl)acetamidine => ADP + 5-amino-1-(5-phospho-D-ribosyl)imidazole + 2 H+ + Phosphate  (cytosol)
   Genes: WP_054762118.1

13. Phosphoribosylaminoimidazole carboxylase, EC 6.3.4.18
   5-amino-1-(5-phospho-D-ribosyl)imidazole + ATP + Bicarbonate => 5-phosphoribosyl-5-carboxyaminoimidazole + ADP + H+ + Phosphate  (cytosol)
   Genes: WP_054759967.1 or WP_082620358.1

14. Phosphoribosylaminoimidazolesuccinocarboxamide synthase, EC 6.3.2.6
   5-amino-1-(5-phospho-D-ribosyl)imidazole-4-carboxylate + L-Aspartate + ATP => (S)-2-[5-Amino-1-(5-phospho-D-ribosyl)imidazole-4-carboxamido]succinate + ADP + H+ + Phosphate  (cytosol)
   Genes: WP_082620380.1

15. Adenylosuccinate lyase, EC 4.3.2.2
   (S)-2-[5-Amino-1-(5-phospho-D-ribosyl)imidazole-4-carboxamido]succinate <=> 5-Amino-1-(5-Phospho-D-ribosyl)imidazole-4-carboxamide + Fumarate  (cytosol)
   Genes: WP_054760260.1 or WP_054762775.1 or WP_056996497.1

16. Adenylsuccinate lyase, EC 4.3.2.2
   N6-(1,2-Dicarboxyethyl)-AMP <=> AMP + Fumarate  (cytosol)
   Genes: WP_054760260.1 or WP_054762775.1 or WP_056996497.1

17. Fumarate dependent DHORD, EC 1.3.98.1
   (S)-Dihydroorotate + Fumarate => Orotate + Succinate  (cytosol)
   Genes: WP_056995904.1

18. Adenylosuccinate synthase, EC 6.3.4.4
   L-Aspartate + GTP + IMP => N6-(1,2-Dicarboxyethyl)-AMP + GDP + 2 H+ + Phosphate  (cytosol)
   Genes: WP_054762773.1

19. Guanylate kinase  GMPdATP, EC 2.7.4.8
   DATP + GMP <=> DADP + GDP  (cytosol)
   Genes: WP_054760287.1 or WP_056996245.1

20. GMP reductase, EC 1.7.1.7
   GMP + 2 H+ + NADPH => IMP + NADP+ + Ammonium  (cytosol)
   Genes: WP_056997517.1

21. IMP dehydrogenase, EC 1.1.1.205
   H2O + IMP + NAD+ => H+ + NADH + Xanthosine 5'-phosphate  (cytosol)
   Genes: WP_056996331.1

22. GMP synthase, EC 6.3.5.2
   ATP + Ammonium + Xanthosine 5'-phosphate => AMP + GMP + 2 H+ + Diphosphate  (cytosol)
   Genes: WP_056996010.1

23. GMP synthase, EC 6.3.5.2
   ATP + L-Glutamine + H2O + Xanthosine 5'-phosphate => AMP + L-Glutamate + GMP + 2 H+ + Diphosphate  (cytosol)
   Genes: WP_056995896.1 or WP_056996010.1